Pyrimidine catabolism in Marinobacterium profundum PAMC 27536
Subsystem of EMBL GEMs Marinobacterium profundum PAMC 27536, a genome-scale metabolic model of Marinobacterium profundum PAMC 27536. It holds 3 reactions and 1 gene.
The model file names no subsystems; reactions are grouped by the subsystem or pathway that their identifiers have in BiGG, VMH, KEGG or MetaCyc, so a group may be only a fragment of its pathway.

1. Dihydropyrimidinase (5,6-dihydrouracil) (DHPM1), EC 3.5.2.2
   5,6-dihydrouracil + H2O → H+ + N-Carbamoyl-beta-alanine  (cytosol)

2. B-ureidopropionase (UPPN), EC 3.5.1.6
   2 H+ + H2O + N-Carbamoyl-beta-alanine → Beta-Alanine + CO2 + Ammonium  (cytosol)
   Genes: WP_067288318.1

3. Dihydrouracil dehydrogenase (NADP) (DURAD), EC 1.3.1.2
   5,6-dihydrouracil + NADP+ ⇌ H+ + NADPH + Uracil  (cytosol)